LPS lipid A biosynthesis in Caloranaerobacter azorensis DSM 13643

Class: Bacterial outer membrane biogenesis. Proteins placed by automatic annotation (unreviewed entries).

Member: UDP-N-acetylglucosamine diphosphorylase (EC 2.7.7.23); glucosamine-1-phosphate N-acetyltransferase (EC 2.3.1.157). Genes: glmU (SAMN02745135_00783, A0A1M5SXG6)
  N-acetyl-alpha-D-glucosamine 1-phosphate + UTP + H(+) = UDP-N-acetyl-alpha-D-glucosamine + diphosphate [RHEA:13509]
  alpha-D-glucosamine 1-phosphate + acetyl-CoA = N-acetyl-alpha-D-glucosamine 1-phosphate + CoA + H(+) [RHEA:13725]
